Menaquinone biosynthesis in Methylomarinovum caldicuralii IT-9

Genome GCF_033126985.1 (Gammaproteobacteria); 4 of 12 orthologous groups present.

- MenH, 2-succinyl-6-hydroxy-2,4-cyclohexadiene-1-carboxylate synthase (COG0596; EC 4.2.99.20): MCIT9_RS02010 (WP_317705764.1, 328 aa), MCIT9_RS05070 (WP_317706324.1, 315 aa), MCIT9_RS05175 (WP_317706344.1, 265 aa), MCIT9_RS09245 (WP_317704607.1, 289 aa), MCIT9_RS10355 (WP_317704810.1, 241 aa)
  5-enolpyruvoyl-6-hydroxy-2-succinyl-cyclohex-3-ene-1-carboxylate = (1R,6R)-6-hydroxy-2-succinyl-cyclohexa-2,4-diene-1-carboxylate + pyruvate
- MenE/FadK, O-succinylbenzoic acid-CoA ligase (COG0318; EC 6.2.1.26): MCIT9_RS01445 (WP_317705658.1, 113 aa), MCIT9_RS01450 (WP_317705659.1, 445 aa), MCIT9_RS02110 (WP_317705784.1, 493 aa), MCIT9_RS05195 (WP_317706348.1, 580 aa), MCIT9_RS10460 (WP_317704831.1, 714 aa), MCIT9_RS10610 (WP_317704859.1, 475 aa)
  2-succinylbenzoate + ATP + CoA = 2-succinylbenzoyl-CoA + AMP + diphosphate
- FadM, 1,4-dihydroxy-2-naphthoyl-CoA hydrolase (COG0824; EC 3.1.2.28): MCIT9_RS02035 (WP_317705769.1, 148 aa), MCIT9_RS04345 (WP_317706191.1, 133 aa)
  1,4-dihydroxy-2-naphthoyl-CoA + H2O = 1,4-dihydroxy-2-naphthoate + CoA + H(+)
- MtnN, Futalosine hydrolase (COG0775; EC 3.2.2.26): MCIT9_RS05800 (WP_317706462.1, 234 aa)
  futalosine + H2O = dehypoxanthine futalosine + hypoxanthine
Not found in this genome: MenF (COG1169), MenD (COG1165), MenC (COG1441), MenB (COG0447), MenA (COG1575), MqnA (COG1427), Add (COG1816), MqnD (COG2107)
